EMBL GEMs Erythrobacter atlanticus s21 N3: Transport, Outer Membrane Porin
Organism: Erythrobacter atlanticus s21 N3
72 reactions and 5 genes.
The model file names no subsystems; reactions are grouped by the subsystem or pathway that their identifiers have in BiGG, VMH, KEGG or MetaCyc, so a group may be only a fragment of its pathway.

1. (R)-Propane-1,2-diol transport via diffusion (extracellular to periplasm)
   (R)-Propane-1,2-diol [extracellular space] <=> (R)-Propane-1,2-diol [periplasm]

2. 4-hydroxy-benzyl alcohol transport via diffusion (extracellular to periplasm)
   4-Hydroxy-benzyl alcohol [extracellular space] <=> 4-Hydroxy-benzyl alcohol [periplasm]
   Genes: WP_048884646.1

3. Acetate transport via diffusion (extracellular to periplasm)
   Acetate [extracellular space] <=> Acetate [periplasm]
   Genes: WP_048884646.1

4. AMP transport via diffusion (extracellular to periplasm)
   AMP [extracellular space] <=> AMP [periplasm]

5. L-asparagine transport via diffusion (extracellular to periplasm)
   L-Asparagine [extracellular space] <=> L-Asparagine [periplasm]

6. Arsenite transport via diffusion (extracellular to periplasm)
   Arsenite [extracellular space] <=> Arsenite [periplasm]

7. Butyrate transport via diffusion (extracellular to periplasm)
   Butyrate (n-C4:0) [extracellular space] <=> Butyrate (n-C4:0) [periplasm]
   Genes: WP_048884646.1

8. Calcium (Ca+2) transport via diffusion (extracellular to periplasm), EC 3.6.3.8
   Calcium [extracellular space] <=> Calcium [periplasm]
   Genes: WP_048884646.1

9. Cadmium (Cd+2) transport via diffusion (extracellular to periplasm)
   Cadmium [extracellular space] <=> Cadmium [periplasm]
   Genes: WP_048884646.1

10. Choline transport via diffusion (extracellular to periplasm)
   Choline [extracellular space] <=> Choline [periplasm]

11. Chloride (Cl-1) transport via diffusion (extracellular to periplasm)
   Chloride [extracellular space] <=> Chloride [periplasm]
   Genes: WP_048884646.1

12. CMP transport via diffusion (extracellular to periplasm)
   CMP [extracellular space] <=> CMP [periplasm]

13. CO2 transport via diffusion (extracellular to periplasm)
   CO2 [extracellular space] <=> CO2 [periplasm]
   Genes: WP_048884646.1

14. Cobalt (Co+2) transport via diffusion (extracellular to periplasm)
   Co2+ [extracellular space] <=> Co2+ [periplasm]
   Genes: WP_048884646.1

15. Copper (Cu+2) transport via diffusion (extracellular to periplasm)
   Cu2+ [extracellular space] <=> Cu2+ [periplasm]
   Genes: WP_048884646.1

16. Copper (Cu+1) transport via diffusion (extracellular to periplasm)
   Cu+ [extracellular space] <=> Cu+ [periplasm]
   Genes: WP_048884646.1

17. Cytidine transport via diffusion (extracellular to periplasm)
   Cytidine [extracellular space] <=> Cytidine [periplasm]

18. DAMP transport via diffusion (extracellular to periplasm)
   DAMP [extracellular space] <=> DAMP [periplasm]

19. D-arabinose transport via diffusion (extracellular to periplasm)
   D Arabinose [extracellular space] <=> D Arabinose [periplasm]

20. Decanoate transport via diffusion (extracellular to periplasm)
   Decanoate (n-C10:0) [extracellular space] <=> Decanoate (n-C10:0) [periplasm]

21. DCMP transport via diffusion (extracellular to periplasm)
   DCMP [extracellular space] <=> DCMP [periplasm]

22. DGMP transport via diffusion (extracellular to periplasm)
   DGMP [extracellular space] <=> DGMP [periplasm]

23. Deoxyguanosine transport via diffusion (extracellular to periplasm)
   Deoxyguanosine [extracellular space] <=> Deoxyguanosine [periplasm]

24. DTMP transport via diffusion (extracellular to periplasm)
   DTMP [extracellular space] <=> DTMP [periplasm]

25. Ethanol transport via diffusion (extracellular to periplasm)
   Ethanol [extracellular space] <=> Ethanol [periplasm]
   Genes: WP_048884646.1

26. Iron (II) transport via diffusion (extracellular to periplasm)
   Fe2+ [extracellular space] <=> Fe2+ [periplasm]
   Genes: WP_048884646.1

27. Iron (III) transport via diffusion (extracellular to periplasm)
   Fe3+ [extracellular space] <=> Fe3+ [periplasm]
   Genes: WP_048884646.1

28. Formate transport via diffusion (extracellular to periplasm)
   Formate [extracellular space] <=> Formate [periplasm]
   Genes: WP_048884646.1

29. D-galacturonate transport via diffusion (extracellular to periplasm)
   D-Galacturonate [extracellular space] <=> D-Galacturonate [periplasm]
   Genes: WP_048884646.1

30. D-gluconate transport via diffusion (extracellular to periplasm)
   D-Gluconate [extracellular space] <=> D-Gluconate [periplasm]

31. Glucose transport via diffusion (extracellular to periplasm)
   D-Glucose [extracellular space] <=> D-Glucose [periplasm]

32. D-glucuronat transport via diffusion (extracellular to periplasm)
   D-Glucuronate [extracellular space] <=> D-Glucuronate [periplasm]
   Genes: WP_048884646.1

33. L-glutamate transport via diffusion (extracellular to periplasm)
   L-Glutamate [extracellular space] <=> L-Glutamate [periplasm]

34. Glycolate transport via diffusion (extracellular to periplasm)
   Glycolate [extracellular space] <=> Glycolate [periplasm]

35. Glycerol transport via diffusion (extracellular to periplasm)
   Glycerol [extracellular space] <=> Glycerol [periplasm]
   Genes: WP_048884646.1

36. GMP transport via diffusion (extracellular to periplasm)
   GMP [extracellular space] <=> GMP [periplasm]

37. Guanosine transport via diffusion (extracellular to periplasm)
   Guanosine [extracellular space] <=> Guanosine [periplasm]

38. H2O transport via diffusion (extracellular to periplasm)
   H2O [extracellular space] <=> H2O [periplasm]
   Genes: WP_048884646.1 or WP_048884700.1 or WP_048886269.1 or WP_053106565.1 or WP_082863747.1 (can also be spontaneous)

39. H2s transport via diffusion (extracellular to periplasm)
   Hydrogen sulfide [extracellular space] <=> Hydrogen sulfide [periplasm]

40. Hydrogen transport via diffusion (extracellular to periplasm)
   H2 [extracellular space] <=> H2 [periplasm]
   Genes: WP_048884646.1

41. 3-hydroxycinnamic acid transport via diffusion (extracellular to periplasm)
   3-hydroxycinnamic acid [extracellular space] <=> 3-hydroxycinnamic acid [periplasm]

42. 3-(3-hydroxyphenyl)propionate transport via diffusion (extracellular to periplasm)
   3-(3-hydroxy-phenyl)propionate [extracellular space] <=> 3-(3-hydroxy-phenyl)propionate [periplasm]

43. Proton transport via diffusion (extracellular to periplasm)
   H+ [extracellular space] <=> H+ [periplasm]
   Genes: WP_048884646.1

44. Hypoxanthine transport via diffusion (extracellular to periplasm)
   Hypoxanthine [extracellular space] <=> Hypoxanthine [periplasm]
   Genes: WP_048884646.1

45. L-isoleucine transport via diffusion (extracellular to periplasm)
   L-Isoleucine [extracellular space] <=> L-Isoleucine [periplasm]
   Genes: WP_048884646.1

46. IMP transport via diffusion (extracellular to periplasm)
   IMP [extracellular space] <=> IMP [periplasm]

47. Potassium transport via diffusion (extracellular to periplasm)
   Potassium [extracellular space] <=> Potassium [periplasm]
   Genes: WP_048884646.1

48. L-leucine transport via diffusion (extracellular to periplasm)
   L-Leucine [extracellular space] <=> L-Leucine [periplasm]
   Genes: WP_048884646.1

49. Methanol transport via diffusion (extracellular to periplasm)
   Methanol [extracellular space] <=> Methanol [periplasm]
   Genes: WP_048884646.1

50. Magnesium (Mg+2) transport via diffusion (extracellular to periplasm)
   Magnesium [extracellular space] <=> Magnesium [periplasm]
   Genes: WP_048884646.1

51. Manganese (Mn+2) transport via diffusion (extracellular to periplasm)
   Mn2+ [extracellular space] <=> Mn2+ [periplasm]
   Genes: WP_048884646.1

52. Molybdate transport via diffusion (extracellular to periplasm)
   Molybdate [extracellular space] <=> Molybdate [periplasm]
   Genes: WP_048884646.1

53. Sodium transport via diffusion (extracellular to periplasm)
   Sodium [extracellular space] <=> Sodium [periplasm]
   Genes: WP_048884646.1

54. Ammonia transport via diffusion (extracellular to periplasm)
   Ammonium [extracellular space] <=> Ammonium [periplasm]
   Genes: WP_048884646.1 (can also be spontaneous)

55. Nickel transport via diffusion (extracellular to periplasm)
   Nickel [extracellular space] <=> Nickel [periplasm]
   Genes: WP_048884646.1

56. Nitrite transport via diffusion (extracellular to periplasm)
   Nitrite [extracellular space] <=> Nitrite [periplasm]
   Genes: WP_048884646.1

57. Nitrate transport via diffusion (extracellular to periplasm)
   Nitrate [extracellular space] <=> Nitrate [periplasm]
   Genes: WP_048884646.1

58. Octanoate transport via diffusion (extracellular to periplasm)
   Octanoate (n-C8:0) [extracellular space] <=> Octanoate (n-C8:0) [periplasm]

59. Phosphate transport via diffusion (extracellular to periplasm)
   Phosphate [extracellular space] <=> Phosphate [periplasm]
   Genes: WP_048884646.1

60. Propionate transport via diffusion
   Propionate (n-C3:0) [extracellular space] <=> Propionate (n-C3:0) [periplasm]
   Genes: WP_048884646.1

61. L-Prolinylglycine transport via diffusion (extracellular to periplasm)
   L-Prolinylglycine [extracellular space] <=> L-Prolinylglycine [periplasm]

62. Pyruvate transport via diffusion (extracellular to periplasm)
   Pyruvate [extracellular space] <=> Pyruvate [periplasm]
   Genes: WP_048884646.1

63. Sulfite transport via diffusion (extracellular to periplasm)
   Sulfite [extracellular space] <=> Sulfite [periplasm]
   Genes: WP_048884646.1

64. Sulfate transport via diffusion (extracellular to periplasm)
   Sulfate [extracellular space] <=> Sulfate [periplasm]
   Genes: WP_048884646.1

65. Taurine transport via diffusion (extracellular to periplasm)
   Taurine [extracellular space] <=> Taurine [periplasm]
   Genes: WP_048884646.1

66. Thymidine transport via diffusion (extracellular to periplasm)
   Thymidine [extracellular space] <=> Thymidine [periplasm]

67. Thiosulfate transport via diffusion (extracellular to periplasm)
   Thiosulfate [extracellular space] <=> Thiosulfate [periplasm]
   Genes: WP_048884646.1

68. UMP transport via diffusion (extracellular to periplasm)
   UMP [extracellular space] <=> UMP [periplasm]

69. L-valine transport via diffusion (extracellular to periplasm)
   L-Valine [extracellular space] <=> L-Valine [periplasm]
   Genes: WP_048884646.1

70. XMP transport via diffusion (extracellular to periplasm)
   Xanthosine 5'-phosphate [extracellular space] <=> Xanthosine 5'-phosphate [periplasm]

71. Xanthosine transport via diffusion (extracellular to periplasm)
   Xanthosine [extracellular space] <=> Xanthosine [periplasm]

72. Zinc (Zn+2) transport via diffusion (extracellular to periplasm)
   Zinc [extracellular space] <=> Zinc [periplasm]
   Genes: WP_048884646.1